5-phospho-alpha-D-ribose 1-diphosphate biosynthesis in Actinocatenispora comari

Class: Metabolic intermediate biosynthesis. Proteins placed by automatic annotation (unreviewed entries).

Sub-pathway: 5-phospho-alpha-D-ribose 1-diphosphate from D-ribose 5-phosphate (route I)
Step 1 of 1: ribose-phosphate diphosphokinase (EC 2.7.6.1). Genes: prs (NUM_41450, A0A8J4ACQ6)
  D-ribose 5-phosphate + ATP = 5-phospho-alpha-D-ribose 1-diphosphate + AMP + H(+) [RHEA:15609]
